EMBL GEMs Dechloromonas agitata is5: Reactions with no subsystem
Organism: Dechloromonas agitata is5
16 reactions and 10 genes.

reaction | equation | compartment | EC | gene rule | PMID
CYSS2 | O-Acetyl-L-serine + Thiosulfate -> Acetate + S-Sulfo-L-cysteine | cytosol | 2.5.1.47 | WP_027458948.1 | -
SCYSSL_1: SCYSSL | 2 Reduced glutathione + S-Sulfo-L-cysteine <-> L-Cysteine + Oxidized glutathione + H+ + Sulfite | cytosol | - | - | -
Growth: Biomass reaction | 0.000215957 10-Formyltetrahydrofolate + 0.497466 L-Alanine + 0.000215957 S-Adenosyl-L-methionine + 0.286451 L-Arginine + 0.233442 L-Asparagine + 0.233442 L-Aspartate + 52.4155 ATP + 0.00504062 Calcium + 0.00504062 Chloride + 0.000557809 CoA + 9.68419e-05 Co2+ + 0.129292 CTP + 0.000686609 Cu2+ + 0.0886878 L-Cysteine + 0.0253397 DATP + 0.0261638 DCTP + 0.0261638 DGTP + 0.0253397 DTTP + 0.000215957 FAD + 0.00650293 Fe2+ + 0.00756142 Fe3+ + 0.254849 L-Glutamine + 0.254849 L-Glutamate + 0.59329 Glycine + 0.208303 GTP + 47.0666 H2O + 0.0917461 L-Histidine + 0.281354 L-Isoleucine + 0.189029 Potassium + 0.436303 L-Leucine + 0.332324 L-Lysine + 0.148832 L-Methionine + 0.00840103 Magnesium + 0.000215957 5,10-Methylenetetrahydrofolate + 0.000669178 Mn2+ + 9.68419e-05 Menaquinol 8 + 0.00177318 NAD+ + 0.000432883 NADP+ + 0.179414 L-Phenylalanine + 0.214074 L-Proline + 0.000215957 Pyridoxal 5'-phosphate + 0.000215957 Riboflavin + 0.208977 L-Serine + 0.004201 Sulfate + 0.000215957 5,6,7,8-Tetrahydrofolate + 0.000215957 Thiamine diphosphate + 0.245675 L-Threonine + 0.0550478 L-Tryptophan + 0.133541 L-Tyrosine + 0.0968419 Undecaprenyl-diphospho-N-acetylmuramoyl-(N-acetylglucosamine)-L-ala-D-glu-meso-2,6-diaminopimeloyl-D-ala-D-ala + 0.139553 UTP + 0.409798 L-Valine + 0.000330231 Zinc -> 52.2462 ADP + 52.2462 H+ + 52.242 Phosphate + 0.749462 Diphosphate | cytosol | - | - | -
ECOAH5_2: 3 hydroxyacyl CoA dehydratase  3 hydroxydodecanoyl CoA | (S)-3-Hydroxydodecanoyl-CoA <-> H2O + Trans Dodec 2 enoyl CoA | cytosol | - | WP_027457181.1 | -
GRXR: Glutaredoxin reductase | Glutaredoxin (oxidized) + 2 Reduced glutathione -> Glutaredoxin (reduced) + Oxidized glutathione | cytosol | 1.8.4.2 | WP_027457452.1 or WP_027457546.1 | -
GTHPe_1: Glutathione peroxidase | Oxidized glutathione + 2 H2O <-> 2 Reduced glutathione + Hydrogen peroxide | extracellular space | - | WP_027457936.1 | -
HACD1_2: 3 hydroxyacyl CoA dehydrogenase  acetoacetyl CoA | Acetoacetyl-CoA + H+ + NADH <-> NAD+ + S 3 Hydroxybutyryl CoA | cytosol | - | WP_027458118.1 | -
ECOAH1_2: 3 hydroxyacyl CoA dehydratase  3 hydroxybutanoyl CoA | S 3 Hydroxybutyryl CoA <-> Crotonoyl-CoA + H2O | cytosol | - | WP_027457181.1 | -
KAT2: 3-ketoacyl-CoA thiolase | 3-Oxohexanoyl-CoA + CoA -> Acetyl-CoA + Butanoyl-CoA | cytosol | 2.3.1.9 | WP_027456897.1 or WP_035854742.1 | -
HMGCOASi: Hydroxymethylglutaryl CoA synthase (ir) | Acetoacetyl-CoA + Acetyl-CoA + H2O -> CoA + H+ + Hydroxymethylglutaryl CoA | cytosol | 2.3.3.10 | - | -
KAT3: 3-ketoacyl-CoA thiolase | 3-Oxooctanoyl-CoA + CoA -> Acetyl-CoA + Hexanoyl-CoA (n-C6:0CoA) | cytosol | 2.3.1.9 | WP_035854742.1 | -
KAT4: 3-ketoacyl-CoA thiolase | 3-Oxodecanoyl-CoA + CoA -> Acetyl-CoA + Octanoyl-CoA (n-C8:0CoA) | cytosol | 2.3.1.9 | WP_035854742.1 | -
KAT5: 3-ketoacyl-CoA thiolase | 3-Oxododecanoyl-CoA + CoA -> Acetyl-CoA + Decanoyl-CoA (n-C10:0CoA) | cytosol | 2.3.1.9 | WP_035854742.1 | -
KAT6: 3-ketoacyl-CoA thiolase | 3-Oxotetradecanoyl-CoA + CoA -> Acetyl-CoA + Dodecanoyl-CoA (n-C12:0CoA) | cytosol | 2.3.1.9 | WP_035854742.1 | -
KAT7: 3-ketoacyl-CoA thiolase | 3-Oxohexadecanoyl-CoA + CoA -> Acetyl-CoA + Tetradecanoyl-CoA (n-C14:0CoA) | cytosol | 2.3.1.9 | WP_035854742.1 | -
PGM_1: Phosphoglycerate mutase | 3-Phospho-D-glycerate <-> D-Glycerate 2-phosphate | cytosol | 5.4.2.12 | WP_027456749.1 or WP_027457537.1 | -